Pathway: Amino sugar and nucleotide sugar metabolism - Vibrio antiquarius
KEGG pathway vex00520
Organism: Vibrio antiquarius (Prokaryotes > Bacteria > other Gammaproteobacteria > Vibrio)
Derived from the reference map by orthology, which does not show that the pathway is active here.
Class: Metabolism > Carbohydrate metabolism

[UDP-MurNAc biosynthesis, Fru-6P => UDP-MurNAc (module M00995, complete in this genome)]
1) D-Fructose 6-phosphate => D-Glucosamine 6-phosphate. L-Glutamine + D-Fructose 6-phosphate <=> L-Glutamate + D-Glucosamine 6-phosphate (R00768, EC 2.6.1.16). Catalysed by glutamine---fructose-6-phosphate transaminase (isomerizing): VEA_001643.
2) D-Glucosamine 6-phosphate <=> alpha-D-Glucosamine 1-phosphate. alpha-D-Glucosamine 1-phosphate <=> D-Glucosamine 6-phosphate (R02060, EC 5.4.2.10). Catalysed by phosphoglucosamine mutase: VEA_002605.
3) alpha-D-Glucosamine 1-phosphate => N-Acetyl-alpha-D-glucosamine 1-phosphate. Acetyl-CoA + alpha-D-Glucosamine 1-phosphate <=> CoA + N-Acetyl-alpha-D-glucosamine 1-phosphate (R05332, EC 2.3.1.157). Catalysed by bifunctional UDP-N-acetylglucosamine pyrophosphorylase / glucosamine-1-phosphate N-acetyltransferase: VEA_002032.
4) N-Acetyl-alpha-D-glucosamine 1-phosphate => UDP-N-acetyl-alpha-D-glucosamine. UTP + N-Acetyl-alpha-D-glucosamine 1-phosphate <=> Diphosphate + UDP-N-acetyl-alpha-D-glucosamine (R00416, EC 2.7.7.23). Catalysed by bifunctional UDP-N-acetylglucosamine pyrophosphorylase / glucosamine-1-phosphate N-acetyltransferase: VEA_002032.
5) UDP-N-acetyl-alpha-D-glucosamine => UDP-N-acetyl-3-(1-carboxyvinyl)-D-glucosamine. Phosphoenolpyruvate + UDP-N-acetyl-alpha-D-glucosamine <=> UDP-N-acetyl-3-(1-carboxyvinyl)-D-glucosamine + Orthophosphate (R00660, EC 2.5.1.7). Catalysed by UDP-N-acetylglucosamine 1-carboxyvinyltransferase: VEA_002415.
6) UDP-N-acetyl-3-(1-carboxyvinyl)-D-glucosamine => UDP-N-acetylmuramate. UDP-N-acetylmuramate + NAD+ <=> UDP-N-acetyl-3-(1-carboxyvinyl)-D-glucosamine + NADH + H+ (R03191, EC 1.3.1.98). Catalysed by UDP-N-acetylmuramate dehydrogenase: VEA_002162. Alternatively: UDP-N-acetylmuramate + NADP+ <=> UDP-N-acetyl-3-(1-carboxyvinyl)-D-glucosamine + NADPH + H+ (R03192, EC 1.3.1.98). Catalysed by UDP-N-acetylmuramate dehydrogenase: VEA_002162.

[UDP-Gal biosynthesis, Gal => UDP-Gal (module M00554, complete in this genome)]
1) alpha-D-Galactose => alpha-D-Galactose 1-phosphate. ATP + alpha-D-Galactose <=> ADP + alpha-D-Galactose 1-phosphate (R01092, EC 2.7.1.6). Catalysed by galactokinase: VEA_002662.
2) alpha-D-Galactose 1-phosphate <=> UDP-alpha-D-galactose. UDP-glucose + alpha-D-Galactose 1-phosphate <=> D-Glucose 1-phosphate + UDP-alpha-D-galactose (R00955, EC 2.7.7.12). Catalysed by UDPglucose--hexose-1-phosphate uridylyltransferase: VEA_002661.

[UDP-Glc biosynthesis, Glc => UDP-Glc (module M00549, partly present)]
1) alpha-D-Glucose => alpha-D-Glucose 6-phosphate. Reaction R01786 or R02189. No gene is listed for this step.
2) alpha-D-Glucose 6-phosphate <=> D-Glucose 1-phosphate. D-Glucose 1-phosphate <=> alpha-D-Glucose 6-phosphate (R00959, EC 5.4.2.2). Catalysed by phosphoglucomutase: VEA_004120.
3) D-Glucose 1-phosphate <=> UDP-glucose. UTP + D-Glucose 1-phosphate <=> Diphosphate + UDP-glucose (R00289, EC 2.7.7.9). Catalysed by UTP--glucose-1-phosphate uridylyltransferase: VEA_002361.

[GDP-Man biosynthesis, Fru-6P => GDP-Man (module M01000, partly present)]
1) D-Fructose 6-phosphate <=> D-Mannose 6-phosphate. D-Mannose 6-phosphate <=> D-Fructose 6-phosphate (R00772, EC 5.3.1.8). Catalysed by mannose-6-phosphate isomerase: VEA_001304, VEA_000088.
2) D-Mannose 6-phosphate <=> D-Mannose 1-phosphate (R01818, EC 5.4.2.8). Catalysed by phosphomannomutase: VEA_001444.
3) D-Mannose 1-phosphate <=> GDP-mannose. Reaction R00885. No gene is listed for this step.

[Further reactions]
  1,6-Anhydro-N-acetyl-beta-muramate => N-Acetylmuramic acid 6-phosphate. ATP + 1,6-Anhydro-N-acetyl-beta-muramate + H2O <=> ADP + N-Acetylmuramic acid 6-phosphate (R12755, EC 2.7.1.170). Catalysed by anhydro-N-acetylmuramic acid kinase: VEA_004408.
  UDP-glucose => UDP-glucuronate. UDP-glucose + H2O + 2 NAD+ <=> UDP-glucuronate + 2 NADH + 2 H+ (R00286, EC 1.1.1.22). Catalysed by UDPglucose 6-dehydrogenase: VEA_001761.
  N-Acetyl-D-glucosamine => N-Acetyl-D-glucosamine 6-phosphate. ATP + N-Acetyl-D-glucosamine <=> ADP + N-Acetyl-D-glucosamine 6-phosphate (R01201, EC 2.7.1.59). Catalysed by N-acetylglucosamine kinase: VEA_003510.
  UDP-glucose <=> UDP-alpha-D-galactose (R00291, EC 5.1.3.2). Catalysed by UDP-glucose 4-epimerase: VEA_000160, VEA_002660.
  D-Glucosamine 6-phosphate => D-Fructose 6-phosphate. D-Glucosamine 6-phosphate + H2O <=> D-Fructose 6-phosphate + Ammonia (R00765, EC 3.5.99.6). Catalysed by glucosamine-6-phosphate deaminase: VEA_000962.
  UDP-N-acetyl-alpha-D-glucosamine <=> UDP-N-acetyl-D-galactosamine (R00418, EC 5.1.3.7). Catalysed by UDP-N-acetylglucosamine/UDP-N-acetyl-alpha-D-glucosaminouronate 4-epimerase: VEA_001772.
  Chitin => N-Acetyl-D-glucosamine. Chitin + H2O <=> N-Acetyl-D-glucosamine + Chitin (R01206, EC 3.2.1.14). Catalysed by chitinase: VEA_000945, VEA_002720.
  N-Acetyl-D-glucosamine 6-phosphate => D-Glucosamine 6-phosphate. N-Acetyl-D-glucosamine 6-phosphate + H2O <=> D-Glucosamine 6-phosphate + Acetate (R02059, EC 3.5.1.25). Catalysed by N-acetylglucosamine-6-phosphate deacetylase: VEA_004129.
  N-Acetyl-D-glucosamine => N-Acetyl-D-glucosamine 6-phosphate. Protein N(pi)-phospho-L-histidine + N-Acetyl-D-glucosamine <=> Protein histidine + N-Acetyl-D-glucosamine 6-phosphate (R05199, EC 2.7.1.193). Catalysed by sugar PTS system EIIA component: VEA_004159; N-acetylglucosamine PTS system EIICBA or EIICB component: VEA_004128.
  D-Glucosamine => D-Glucosamine 6-phosphate. ATP + D-Glucosamine <=> ADP + D-Glucosamine 6-phosphate (R01961, EC 2.7.1.8). Catalysed by glucosamine kinase: VEA_002580.
  Chitin => Chitobiose. Chitin + H2O <=> Chitobiose + Chitin (R02334, EC 3.2.1.14). Catalysed by chitinase: VEA_000945, VEA_002720.
  Chitobiose => N-Acetyl-D-glucosamine. Chitobiose + H2O <=> 2 N-Acetyl-D-glucosamine (R00022, EC 3.2.1.52). Catalysed by beta-N-acetylhexosaminidase: VEA_004407; hexosaminidase: VEA_004191, VEA_002579.
  Chitobiose => N-Acetyl-D-glucosamine + N-Acetyl-alpha-D-glucosamine 1-phosphate. Chitobiose + Orthophosphate <=> N-Acetyl-D-glucosamine + N-Acetyl-alpha-D-glucosamine 1-phosphate (R09942, EC 2.4.1.280). Catalysed by N,N'-diacetylchitobiose phosphorylase: VEA_002578.
  N-Acetylmuramic acid 6-phosphate <=> N-Acetyl-D-glucosamine 6-phosphate. (R)-Lactate + N-Acetyl-D-glucosamine 6-phosphate <=> N-Acetylmuramic acid 6-phosphate + H2O (R08555, EC 4.2.1.126). Catalysed by N-acetylmuramic acid 6-phosphate etherase: VEA_001001, VEA_004409.
  N-Acetylmuramate => N-Acetylmuramic acid 6-phosphate. N-Acetylmuramate + Protein N(pi)-phospho-L-histidine <=> N-Acetylmuramic acid 6-phosphate + Protein histidine (R08559, EC 2.7.1.192). Catalysed by sugar PTS system EIIA component: VEA_004159; N-acetylmuramic acid PTS system EIICB component: VEA_001000.
  alpha-D-Glucose 6-phosphate <=> beta-D-Fructose 6-phosphate (R02740, EC 5.3.1.9). Catalysed by glucose-6-phosphate isomerase: VEA_002341.
  alpha-D-Glucose 6-phosphate <=> D-Fructose 6-phosphate (R13199, EC 5.3.1.9). Catalysed by glucose-6-phosphate isomerase: VEA_002341.
  D-Glucose 1-phosphate <=> ADP-glucose. ATP + D-Glucose 1-phosphate <=> Diphosphate + ADP-glucose (R00948, EC 2.7.7.27). Catalysed by glucose-1-phosphate adenylyltransferase: VEA_000209, VEA_003947.
  D-Fructose => D-Fructose 6-phosphate. ATP + D-Fructose <=> ADP + D-Fructose 6-phosphate (R00760, EC 2.7.1.4). Catalysed by fructokinase: VEA_000598.
  D-Glucose => alpha-D-Glucose 6-phosphate. Protein N(pi)-phospho-L-histidine + D-Glucose <=> Protein histidine + alpha-D-Glucose 6-phosphate (R02738, EC 2.7.1.199). Catalysed by sugar PTS system EIIA component: VEA_004159; glucose PTS system EIICB or EIICBA component: VEA_001058, VEA_003004.

[Other genes on the map]
  VEA_001773: UDP-glucose dehydrogenase [K02474; EC 1.1.1.136, 1.1.1.-]

[Compounds on the reference map, across all species]
UDP-glucose; D-Glucose; UDP-N-acetyl-alpha-D-glucosamine; UDP-alpha-D-galactose; D-Fructose 6-phosphate; D-Fructose; GDP-mannose; D-Glucose 1-phosphate; CMP-N-acetylneuraminate; N-Acetyl-D-glucosamine; D-Mannose; UDP-glucuronate; D-Xylose; UDP-D-xylose; D-Glucuronate; UDP-N-acetyl-D-galactosamine; D-Arabinose; L-Arabinose; alpha-D-Glucose; N-Acetylneuraminate; D-Mannose 6-phosphate; GDP-L-fucose; D-Glucosamine; D-Galacturonate; D-Glucosamine 6-phosphate; N-Acetyl-D-glucosamine 6-phosphate; GDP-glucose; alpha-D-Galactose 1-phosphate; Chitin; ADP-glucose; CDP-glucose; UDP-D-galacturonate; D-Mannose 1-phosphate; N-Acetyl-D-mannosamine; alpha-D-Glucose 6-phosphate; Pectin; Chitosan; UDP-L-arabinose; GDP-D-mannuronate; alpha-D-Galactose; Ferricytochrome b5; Ferrocytochrome b5; L-Fucose; UDP-N-acetylmuramate; N-Acetyl-D-galactosamine; UDP-N-acetyl-D-mannosamine; CDP-4-dehydro-6-deoxy-D-glucose; GDP-4-dehydro-6-deoxy-D-mannose; UDP-apiose; Chitobiose; CDP-abequose; UDP-L-rhamnose; GDP-L-galactose; 1,4-beta-D-Xylan; Arabinan; N-Acetylmuramate; GDP-6-deoxy-D-talose; L-Fucose 1-phosphate; GDP-6-deoxy-D-mannose; N-Glycoloyl-neuraminate; CDP-3,6-dideoxy-D-glucose; CDP-3,6-dideoxy-D-mannose; CMP-N-glycoloylneuraminate; UDP-alpha-D-galactofuranose; beta-L-Arabinose 1-phosphate; 1-Phospho-alpha-D-galacturonate; UDP-4-dehydro-6-deoxy-D-glucose; N-Acetyl-D-mannosamine 6-phosphate; CDP-4-dehydro-3,6-dideoxy-D-glucose; N-Acetyl-alpha-D-glucosamine 1-phosphate; UDP-N-acetyl-2-amino-2-deoxy-D-glucuronate; UDP-2-acetamido-4-dehydro-2,6-dideoxyglucose; UDP-2-acetamido-4-amino-2,4,6-trideoxy-alpha-D-glucose; UDP-N-acetyl-3-(1-carboxyvinyl)-D-glucosamine; D-Glucuronate 1-phosphate; D-Glucosaminide; alpha-D-Glucosamine 1-phosphate; UDP-N-acetyl-D-mannosaminouronate; N-Acetylneuraminate 9-phosphate; D-Galactosamine 6-phosphate; UDP-6-sulfoquinovose; UDP-N-acetyl-D-galactosaminuronic acid; GDP-L-gulose; UDP-L-Ara4N; UDP-L-Ara4FN; UDP-L-Ara4O; Undecaprenyl phosphate alpha-L-Ara4FN; Undecaprenyl phosphate alpha-L-Ara4N; alpha-D-Arabinopyranose 1-phosphate; N-Acetylmuramic acid 6-phosphate; GDP-D-arabinopyranose; CDP-4-dehydro-3,6-dideoxy-D-glucose epimer; CDP-ascarylose; UDP-4-keto-rhamnose; N-Acetyl-alpha-D-galactosamine 1-phosphate; UDP-L-arabinofuranose; UDP-2,3-diacetamido-2,3-dideoxy-alpha-D-glucuronate; UDP-2,3-diacetamido-2,3-dideoxy-alpha-D-mannuronate; 1,6-Anhydro-N-acetyl-beta-muramate; UDP-2-acetamido-2,6-dideoxy-beta-L-arabino-hexos-4-ulose; UDP-4-amino-4,6-dideoxy-N-acetyl-beta-L-altrosamine; UDP-2,4-bis(acetamido)-2,4,6-trideoxy-beta-L-altropyranose; 2,4-Bis(acetamido)-2,4,6-trideoxy-beta-L-altropyranose; Pseudaminic acid; CMP-pseudaminic acid; UDP-N,N'-diacetylbacillosamine; UDP-2-acetamido-3-amino-2,3-dideoxy-alpha-D-glucuronate; UDP-2-acetamido-2-deoxy-alpha-D-ribo-hex-3-uluronate; N,N'-Diacetyllegionaminate; CMP-N,N'-diacetyllegionaminate; 2,4-Diacetamido-2,4,6-trideoxy-D-mannopyranose; GDP-4-amino-4,6-dideoxy-alpha-D-mannose; GDP-4-acetamido-4,6-dideoxy-alpha-D-mannose; 3-Deoxy-D-glycero-D-galacto-non-2-ulopyranosonate; N-Acetylmuramic acid alpha-1-phosphate; 3-Deoxy-D-glycero-D-galacto-non-2-ulopyranosonate 9-phosphate; CMP-3-deoxy-D-glycero-D-galacto-non-2-ulopyranosonate; alpha-D-Galactosamine 1-phosphate

[Modules complete in this genome]
  UDP-Gal biosynthesis, Gal => UDP-Gal (M00554)
  UDP-GlcNAc biosynthesis, prokaryotes, Fru-6P => UDP-GlcNAc (M00909)
  UDP-MurNAc biosynthesis, Fru-6P => UDP-MurNAc (M00995)

[Related pathways]
  Glycolysis / Gluconeogenesis; Pentose and glucuronate interconversions; Fructose and mannose metabolism; Galactose metabolism; Ascorbate and aldarate metabolism; Starch and sucrose metabolism; Polyketide sugar unit biosynthesis; Acarbose and validamycin biosynthesis; Lipopolysaccharide biosynthesis; Peptidoglycan biosynthesis
